Regulon: BnaA05g09790D targets
Species: Brassica napus
Database: PlantRegMap
Method: promoter motif matches that lie in conserved elements or pass the FunTFBS conservation filter

Targets with a functional binding site (FunTFBS) (67):
BnaA01g02560D, BnaA01g04140D, BnaA01g19290D, BnaA01g33420D, BnaA03g01110D, BnaA03g02560D, BnaA03g06190D, BNAA03G07450D, BnaA03g32790D, BnaA04g14860D, BnaA05g00830D, BnaA05g01520D, BnaA06g12530D, BnaA06g19950D, BnaA06g19960D, BnaA07g13640D, BnaA07g21210D, BnaA07g36140D, BnaA07g36160D, BnaA08g10640D, BnaA08g19240D, BnaA08g30780D, BnaA09g11290D, BnaA09g28350D, BnaA09g29760D,
BnaA09g49930D, BnaA09g50800D, BnaA09g53960D, BnaA10g02210D, BnaAnng14160D, BnaAnng15260D, BnaAnng16800D, BnaC01g05430D, BnaC01g06040D, BnaC01g23250D, BnaC02g02860D, BnaC02g03100D, BnaC03g01480D, BnaC03g02960D, BnaC03g03680D, BnaC03g07960D, BnaC03g09430D, BnaC03g37890D, BNAC03G69930D, BnaC04g16160D, BnaC04g31670D, BnaC05g17560D, BnaC05g19220D, BnaC05g20680D, BnaC06g28880D,
BnaC06g42820D, BnaC07g04960D, BnaC07g39340D, BnaC07g39350D, BnaC07g42980D, BnaC07g49760D, BnaC08g00360D, BnaC08g06430D, BnaC08g13230D, BnaC08g27820D, BnaC08g33470D, BnaC08g44750D, BnaC09g30420D, BnaCnng03780D, BnaCnng04780D, BnaCnng35230D, BnaCnng49640D
